MapMan bin: Protein homeostasis > ubiquitin-proteasome system > ubiquitin-fold protein conjugation > ubiquitin conjugation (ubiquitylation) > polyubiquitination > Ubc13-Uev1 conjugating E2 complex > component Ubc13
Species: Triticum dicoccoides
Database: MapMan bin assignment (PLAZA 5.0)
Identifier: 19.2.2.1.5.1.1
Parent bin: Protein homeostasis > ubiquitin-proteasome system > ubiquitin-fold protein conjugation > ubiquitin conjugation (ubiquitylation) > polyubiquitination > Ubc13-Uev1 conjugating E2 complex

Genes assigned to this bin (4):
- TRIDC1BG048350
- LOC119282468 (ubiquitin-conjugating enzyme E2 7-like)
- TRIDC3AG051470
- TRIDC3BG058110
